Chondroitin sulfate biosynthesis in Schistosoma bovis

Class: Glycan metabolism. Proteins placed by automatic annotation (unreviewed entries).

Member: protein xylosyltransferase (EC 2.4.2.26). Genes: DC041_0012667 (A0A430QQ27)
  L-seryl-[protein] + UDP-alpha-D-xylose = 3-O-(beta-D-xylosyl)-L-seryl-[protein] + UDP + H(+) [RHEA:50192]
